# Glycerolipid metabolism - Anaerocolumna chitinilytica
KEGG pathway acht00561
Organism: Anaerocolumna chitinilytica (Prokaryotes > Bacteria > Clostridia > Anaerocolumna)
The steps and any description are KEGG's general ones. This genome's genes are matched to them by orthology.
Class: Metabolism > Lipid metabolism

[Reactions]
1-Acyl-sn-glycerol 3-phosphate => Phosphatidate. Phosphatidate + CoA <=> 1-Acyl-sn-glycerol 3-phosphate + Acyl-CoA (R02241, EC 2.3.1.51). Catalysed by 1-acyl-sn-glycerol-3-phosphate acyltransferase: bsdcttw_48260, bsdcttw_44260.
Glycerol => sn-Glycerol 3-phosphate. ATP + Glycerol <=> ADP + sn-Glycerol 3-phosphate (R00847, EC 2.7.1.30). Catalysed by glycerol kinase: glpK (bsdcttw_00560), glpK1 (bsdcttw_12090).
Acyl phosphate + sn-Glycerol 3-phosphate => 1-Acyl-sn-glycerol 3-phosphate. Acyl phosphate + sn-Glycerol 3-phosphate <=> 1-Acyl-sn-glycerol 3-phosphate + Orthophosphate (R12241, EC 2.3.1.275). Catalysed by acyl phosphate:glycerol-3-phosphate acyltransferase: plsY (bsdcttw_28210).
1,2-Diacyl-sn-glycerol => Phosphatidate. ATP + 1,2-Diacyl-sn-glycerol <=> ADP + Phosphatidate (R02240, EC 2.7.1.107). Catalysed by diacylglycerol kinase (ATP): dagK (bsdcttw_07190).
1,2-Diacyl-sn-glycerol => 3-D-Glucosyl-1,2-diacylglycerol. UDP-glucose + 1,2-Diacyl-sn-glycerol <=> UDP + 3-D-Glucosyl-1,2-diacylglycerol (R02689, EC 2.4.1.315). Catalysed by processive 1,2-diacylglycerol beta-glucosyltransferase: bsdcttw_30980.
3-D-Glucosyl-1,2-diacylglycerol => Diglucosyldiacylglycerol. 3-D-Glucosyl-1,2-diacylglycerol + UDP-glucose <=> Diglucosyldiacylglycerol + UDP (R04377, EC 2.4.1.315). Catalysed by processive 1,2-diacylglycerol beta-glucosyltransferase: bsdcttw_30980.
Diglucosyldiacylglycerol => Glycerophosphoglycoglycerolipid. Phosphatidylglycerol + Diglucosyldiacylglycerol <=> 1,2-Diacyl-sn-glycerol + Glycerophosphoglycoglycerolipid (R05081, EC 2.7.8.20). Catalysed by lipoteichoic acid synthase: bsdcttw_04850.
Digalactosyl-diacylglycerol => 1,2-Diacyl-3-beta-D-galactosyl-sn-glycerol. Digalactosyl-diacylglycerol + H2O <=> 1,2-Diacyl-3-beta-D-galactosyl-sn-glycerol + D-Galactose (R04470, EC 3.2.1.22). Catalysed by alpha-galactosidase: melA (bsdcttw_24170); alpha-galactosidase: bsdcttw_11860, bsdcttw_16190, bsdcttw_31060, bsdcttw_42020, bsdcttw_42030, bsdcttw_43080.
1,2-Diacyl-sn-glycerol => 1,2-Diacyl-3-alpha-D-glucosyl-sn-glycerol. UDP-glucose + 1,2-Diacyl-sn-glycerol <=> UDP + 1,2-Diacyl-3-alpha-D-glucosyl-sn-glycerol (R10850, EC 2.4.1.337). Catalysed by 1,2-diacylglycerol 3-alpha-glucosyltransferase: bsdcttw_42210.
1,2-Diacyl-3-alpha-D-glucosyl-sn-glycerol => alpha-Kojibiosyldiacylglycerol. UDP-glucose + 1,2-Diacyl-3-alpha-D-glucosyl-sn-glycerol <=> UDP + alpha-Kojibiosyldiacylglycerol (R05164, EC 2.4.1.208). Catalysed by 1,2-diacylglycerol-3-alpha-glucose alpha-1,2-glucosyltransferase: bsdcttw_31140.
alpha-Kojibiosyldiacylglycerol => Glycerophosphoglycoglycerolipid. Phosphatidylglycerol + alpha-Kojibiosyldiacylglycerol <=> 1,2-Diacyl-sn-glycerol + Glycerophosphoglycoglycerolipid (R10849, EC 2.7.8.20). Catalysed by lipoteichoic acid synthase: bsdcttw_04850.
D-Glyceraldehyde <=> D-Glycerate. D-Glyceraldehyde + NAD+ + H2O <=> D-Glycerate + NADH + H+ (R01752, EC 1.2.1.3). Catalysed by aldehyde dehydrogenase (NAD+): bsdcttw_22940.
D-Glycerate => 2-Phospho-D-glycerate. D-Glycerate + ATP <=> 2-Phospho-D-glycerate + ADP (R08572, EC 2.7.1.165). Catalysed by glycerate 2-kinase: garK (bsdcttw_06000).
Acyl-[acyl-carrier protein] => Acyl phosphate. Acyl-[acyl-carrier protein] + Orthophosphate <=> Acyl phosphate + Acyl-carrier protein (R12240, EC 2.3.1.274). Catalysed by phosphate acyltransferase: plsX (bsdcttw_28560).
